Organism: Spartinivicinus marinus. Proteins placed by automatic annotation (unreviewed entries).

Sub-pathway: FMN from riboflavin (ATP route)
Step 1 of 1: riboflavin kinase (EC 2.7.1.26); FAD synthase (EC 2.7.7.2). Genes: ribF (H0A36_04075, A0A853I4V4)
  riboflavin + ATP = FMN + ADP + H(+) [RHEA:14357]
  FMN + ATP + H(+) = FAD + diphosphate [RHEA:17237]

Pathway: FMN biosynthesis (cofactor biosynthesis) in Spartinivicinus marinus.
